Pathway: Fc epsilon RI signaling pathway - Lagenorhynchus albirostris (white-beaked dolphin)
KEGG pathway lalb04664
Organism: Lagenorhynchus albirostris (white-beaked dolphin) (Eukaryotes > Animals > Mammals > Artiodactyla)
Genes are placed on KEGG's reference pathway by orthology. The organism may not use every step.
Class: Organismal Systems > Immune system

## Interactions and regulation (reference wiring, genes placed by orthology)
* INPP5D inhibits Phosphatidylinositol-3,4,5-trisphosphate.
* Phosphatidylinositol-3,4,5-trisphosphate binds PLCG1/PLCG2.
* PLCG1/PLCG2 activates D-myo-Inositol 1,4,5-trisphosphate.
* LYN activates 132525144 [MS4A2], FCER1G, BTK and SYK by phosphorylation.
* LYN inhibits FYN.
* BTK activates PLCG1/PLCG2 by phosphorylation.
* FYN activates GAB2 by phosphorylation.
* GAB2 activates PIK3CD group (PIK3CD, PIK3CB, PIK3CA, PIK3R3, PIK3R1, PIK3R2).
* PIK3CD group activates PDPK1 and RAC1 group (RAC1, RAC2, RAC3, 132514445 [RAC1]).
* PDPK1 activates AKT3/AKT2/AKT1.
* RAC1 group activates MAP2K4/MAP2K7 and MAP2K3/MAP2K6.
* MAP2K3/MAP2K6 activates MAPK13 group (MAPK13, MAPK14, MAPK11, MAPK12).
* MAP2K4/MAP2K7 activates MAPK8/MAPK9/MAPK10.
* SYK activates PLCG1/PLCG2, PIK3CD group, LCP2, VAV3/VAV1/VAV2 and LAT by phosphorylation.
* SYK activates GAB2.
* SYK binds FCER1G.
* LCP2 activates PLCG1/PLCG2 and VAV3/VAV1/VAV2.
* VAV3/VAV1/VAV2 activates RAC1 group.
* LAT activates GRB2.
* GRB2 activates SOS2/SOS1.
* SOS2/SOS1 activates HRAS group (HRAS, KRAS, NRAS, 132518481 [HRAS]).
* HRAS group activates RAF1.
* RAF1 activates MAP2K1/MAP2K2.
* MAP2K1/MAP2K2 activates MAPK3/MAPK1 by phosphorylation.
* MAPK3/MAPK1 activates PLA2G4A group (PLA2G4A, PLA2G4E, PLA2G4F, PLA2G4D, 132519755 [PLA2G4]).
* PLA2G4A group activates Arachidonate.

## Genes
* ALOX5 (132506984): arachidonate 5-lipoxygenase [K00461; EC 1.13.11.34]
* PIK3CD (132515254): phosphatidylinositol-4,5-bisphosphate 3-kinase catalytic subunit alpha/beta/delta [K00922; EC 2.7.1.153]
* PIK3CB (132520904): phosphatidylinositol-4,5-bisphosphate 3-kinase catalytic subunit alpha/beta/delta [K00922; EC 2.7.1.153]
* PIK3CA (132521007): phosphatidylinositol-4,5-bisphosphate 3-kinase catalytic subunit alpha/beta/delta [K00922; EC 2.7.1.153]
* PLCG1 (132506479): phosphatidylinositol phospholipase C, gamma-1 [K01116; EC 3.1.4.11]
* PIK3R3 (132514819): phosphoinositide-3-kinase regulatory subunit alpha/beta/delta [K02649]
* PIK3R1 (132516864): phosphoinositide-3-kinase regulatory subunit alpha/beta/delta [K02649]
* PIK3R2 (132517475): phosphoinositide-3-kinase regulatory subunit alpha/beta/delta [K02649]
* PRKCA (132511773): classical protein kinase C alpha type [K02677; EC 2.7.11.13]
* 132518481: GTPase HRas [K02833]
* HRAS (132525489): GTPase HRas [K02833]
* INPP5D (132522005): phosphatidylinositol-3,4,5-trisphosphate 5-phosphatase 1 [K03084; EC 3.1.3.86]
* SOS2 (132516433): son of sevenless [K03099]
* SOS1 (132531041): son of sevenless [K03099]
* TNF (132528203): tumor necrosis factor superfamily, member 2 [K03156]
* GRB2 (132511727): growth factor receptor-bound protein 2 [K04364]
* RAF1 (132526780): RAF proto-oncogene serine/threonine-protein kinase [K04366; EC 2.7.11.1]
* MAP2K1 (132522244): mitogen-activated protein kinase kinase 1 [K04368; EC 2.7.12.2]
* MAP2K2 (132517752): mitogen-activated protein kinase kinase 2 [K04369; EC 2.7.12.2]
* MAPK3 (132504703): mitogen-activated protein kinase 1/3 [K04371; EC 2.7.11.24]
* MAPK1 (132532361): mitogen-activated protein kinase 1/3 [K04371; EC 2.7.11.24]
* RAC1 (132504801): Ras-related C3 botulinum toxin substrate 1 [K04392]
* 132514445: Ras-related C3 botulinum toxin substrate 1 [K04392]
* MAP2K4 (132511165): mitogen-activated protein kinase kinase 4 [K04430; EC 2.7.12.2]
* MAP2K7 (132517682): mitogen-activated protein kinase kinase 7 [K04431; EC 2.7.12.2]
* MAP2K3 (132512009): mitogen-activated protein kinase kinase 3 [K04432; EC 2.7.12.2]
* MAP2K6 (132511381): mitogen-activated protein kinase kinase 6 [K04433; EC 2.7.12.2]
* MAPK8 (132507378): mitogen-activated protein kinase 8/9/10 (c-Jun N-terminal kinase) [K04440; EC 2.7.11.24]
* MAPK9 (132517357): mitogen-activated protein kinase 8/9/10 (c-Jun N-terminal kinase) [K04440; EC 2.7.11.24]
* MAPK10 (132519247): mitogen-activated protein kinase 8/9/10 (c-Jun N-terminal kinase) [K04440; EC 2.7.11.24]
* MAPK13 (132527277): p38 MAP kinase [K04441; EC 2.7.11.24]
* MAPK14 (132527278): p38 MAP kinase [K04441; EC 2.7.11.24]
* MAPK11 (132528628): p38 MAP kinase [K04441; EC 2.7.11.24]
* MAPK12 (132529799): p38 MAP kinase [K04441; EC 2.7.11.24]
* AKT3 (132508501): RAC serine/threonine-protein kinase [K04456; EC 2.7.11.1]
* AKT2 (132510312): RAC serine/threonine-protein kinase [K04456; EC 2.7.11.1]
* AKT1 (132520052): RAC serine/threonine-protein kinase [K04456; EC 2.7.11.1]
* 132517895: interleukin 3 [K04736]
* CSF2 (132518229): granulocyte-macrophage colony-stimulating factor [K05427]
* IL5 (132518231): interleukin 5 [K05428]
* IL4 (132518235): interleukin 4 [K05430]
* IL13 (132518234): interleukin 13 [K05435]
* FYN (132530843): tyrosine-protein kinase Fyn [K05703; EC 2.7.10.2]
* VAV3 (132514573): guanine nucleotide exchange factor VAV [K05730]
* VAV1 (132518712): guanine nucleotide exchange factor VAV [K05730]
* VAV2 (132523240): guanine nucleotide exchange factor VAV [K05730]
* LYN (132508325): tyrosine-protein kinase Lyn [K05854; EC 2.7.10.2]
* SYK (132523000): spleen tyrosine kinase [K05855; EC 2.7.10.2]
* PLCG2 (132509732): phosphatidylinositol phospholipase C, gamma-2 [K05859; EC 3.1.4.11]
* PDPK1 (132504990): 3-phosphoinositide dependent protein kinase-1 [K06276; EC 2.7.11.1]
* LCP2 (132518583): lymphocyte cytosolic protein 2 [K07361]
* LAT (132504699): linker for activation of T cells family member 1 [K07362]
* BTK (132512987): Bruton agammaglobulinemia tyrosine kinase [K07370; EC 2.7.10.2]
* KRAS (132529771): GTPase KRas [K07827]
* NRAS (132514489): GTPase NRas [K07828]
* RAC2 (132528957): Ras-related C3 botulinum toxin substrate 2 [K07860]
* RAC3 (132510676): Ras-related C3 botulinum toxin substrate 3 [K07861]
* FCER1G (132511487): high affinity immunoglobulin epsilon receptor subunit gamma [K07983]
* FCER1A (132515903): high affinity immunoglobulin epsilon receptor subunit alpha [K08089]
* 132525144: high affinity immunoglobulin epsilon receptor subunit beta [K08090]
* GAB2 (132526195): GRB2-associated-binding protein 2 [K08091]
* PLA2G4A (132515781): cytosolic phospholipase A2 [K16342; EC 3.1.1.4]
* 132519755: cytosolic phospholipase A2 [K16342; EC 3.1.1.4]
* PLA2G4E (132519779): cytosolic phospholipase A2 [K16342; EC 3.1.1.4]
* PLA2G4F (132519786): cytosolic phospholipase A2 [K16342; EC 3.1.1.4]
* PLA2G4D (132519800): cytosolic phospholipase A2 [K16342; EC 3.1.1.4]
* ALOX5AP (132508992): arachidonate 5-lipoxygenase-activating protein [K20735]
